UDP-alpha-D-glucuronate biosynthesis in Bifidobacterium callitrichos

Class: Nucleotide-sugar biosynthesis. Proteins placed by automatic annotation (unreviewed entries).

Sub-pathway: UDP-alpha-D-glucuronate from UDP-alpha-D-glucose
Step 1 of 1: UDP-glucose 6-dehydrogenase (EC 1.1.1.22). Genes: CPA40_11070 (A0A2T3G7G5), CPA40_09840 (A0A2T3G875)
  UDP-alpha-D-glucose + 2 NAD(+) + H2O = UDP-alpha-D-glucuronate + 2 NADH + 3 H(+) [RHEA:23596]
